Ribosome 30S subunit in Anaerotruncus colihominis VE303-02

Genome GCF_023008305.1 (Clostridia); 21 of 21 orthologous groups present.

- RpsA, Ribosomal protein S1 (COG0539): K5I23_RS11125 (WP_024729876.1, 531 aa), K5I23_RS11525 (WP_006872994.1, 310 aa), K5I23_RS17035 (WP_024730576.1, 662 aa)
- RpsB, Ribosomal protein S2 (COG0052): K5I23_RS15815 (WP_006875232.1, 249 aa)
- RpsC, Ribosomal protein S3 (COG0092): K5I23_RS07845 (WP_006873279.1, 229 aa)
- RpsD, Ribosomal protein S4 or related protein (COG0522): K5I23_RS07955 (WP_024729496.1, 206 aa)
- RpsE, Ribosomal protein S5 (COG0098): K5I23_RS07900 (WP_024729492.1, 166 aa)
- RpsF, Ribosomal protein S6 (COG0360): K5I23_RS14050 (WP_006877267.1, 117 aa)
- RpsG, Ribosomal protein S7 (COG0049): K5I23_RS11585 (WP_024729918.1, 156 aa)
- RpsH, Ribosomal protein S8 (COG0096): K5I23_RS07885 (WP_006873271.1, 132 aa)
- RpsI, Ribosomal protein S9 (COG0103): K5I23_RS08640 (WP_006876695.1, 132 aa)
- RpsJ, Ribosomal protein S10 (COG0051): K5I23_RS07810 (WP_006873286.1, 103 aa)
- RpsK, Ribosomal protein S11 (COG0100): K5I23_RS07950 (WP_006873259.1, 134 aa)
- RpsL, Ribosomal protein S12 (COG0048): K5I23_RS11580 (WP_006873007.1, 141 aa)
- RpsM, Ribosomal protein S13 (COG0099): K5I23_RS07945 (WP_006873260.1, 122 aa)
- RpsN, Ribosomal protein S14 (COG0199): K5I23_RS07880 (WP_006873272.1, 61 aa)
- RpsO, Ribosomal protein S15P/S13E (COG0184): K5I23_RS04965 (WP_006876881.1, 88 aa)
- RpsP, Ribosomal protein S16 (COG0228): K5I23_RS03880 (WP_006873857.1, 80 aa)
- RpsQ, Ribosomal protein S17 (COG0186): K5I23_RS07860 (WP_006873276.1, 85 aa)
- RpsR, Ribosomal protein S18 (COG0238): K5I23_RS14060 (WP_006877265.1, 86 aa)
- RpsS, Ribosomal protein S19 (COG0185): K5I23_RS07835 (WP_006873281.1, 91 aa)
- RpsT, Ribosomal protein S20 (COG0268): K5I23_RS05995 (WP_006875569.1, 87 aa)
- RpsU, Ribosomal protein S21 (COG0828): K5I23_RS00370 (WP_006875892.1, 58 aa)
